Organism: Terasakiispira papahanaumokuakeensis. Proteins placed by automatic annotation (unreviewed entries).

Sub-pathway: 5-aminolevulinate from L-glutamyl-tRNA(Glu)
Step 1 of 2: glutamyl-tRNA reductase (EC 1.2.1.70). Genes: hemA (BFW38_02865, A0A1E2V6N0)
  (S)-4-amino-5-oxopentanoate + tRNA(Glu) + NADP(+) = L-glutamyl-tRNA(Glu) + NADPH + H(+) [RHEA:12344]
Step 2 of 2: glutamate-1-semialdehyde 2,1-aminomutase (EC 5.4.3.8). Genes: hemL (BFW38_15230, A0A1E2VCF6)
  (S)-4-amino-5-oxopentanoate = 5-aminolevulinate [RHEA:14265]

Sub-pathway: coproporphyrinogen-III from 5-aminolevulinate
Step 1 of 4: porphobilinogen synthase (EC 4.2.1.24). Genes: BFW38_09560 (A0A1E2V9Q2)
  2 5-aminolevulinate = porphobilinogen + 2 H2O + H(+) [RHEA:24064]
Step 2 of 4: hydroxymethylbilane synthase (EC 2.5.1.61). Genes: hemC (BFW38_16025, A0A1E2VEX3)
  4 porphobilinogen + H2O = hydroxymethylbilane + 4 NH4(+) [RHEA:13185]
Step 4 of 4: uroporphyrinogen decarboxylase (EC 4.1.1.37). Genes: hemE (BFW38_16260, A0A1E2VD15)
  uroporphyrinogen III + 4 H(+) = coproporphyrinogen III + 4 CO2 [RHEA:19865]

Sub-pathway: protoporphyrinogen-IX from coproporphyrinogen-III (AdoMet route)
Step 1 of 1: coproporphyrinogen dehydrogenase (EC 1.3.98.3). Genes: BFW38_11375 (A0A1E2VAN3)
  coproporphyrinogen III + 2 S-adenosyl-L-methionine = protoporphyrinogen IX + 2 5'-deoxyadenosine + 2 L-methionine + 2 CO2 [RHEA:15425]

Sub-pathway: protoporphyrinogen-IX from coproporphyrinogen-III (O2 route)
Step 1 of 1: coproporphyrinogen oxidase (EC 1.3.3.3). Genes: hemF (BFW38_13970, A0A1E2VCC5)
  coproporphyrinogen III + O2 + 2 H(+) = protoporphyrinogen IX + 2 CO2 + 2 H2O [RHEA:18257]

Sub-pathway: protoporphyrin-IX from protoporphyrinogen-IX
Step 1 of 1. Genes: BFW38_15220 (A0A1E2VDD3)
  protoporphyrinogen IX + 3 A = protoporphyrin IX + 3 AH2 [RHEA:62000]

Pathway: protoporphyrin-IX biosynthesis (porphyrin-containing compound metabolism) in Terasakiispira papahanaumokuakeensis.
